A6HIS0
Organism: Rattus norvegicus (translated from human by orthology)
Identifier: A6HIS0

Regulation collected from pathway and interaction resources:
1. Phosphorylation at Ser157 by Gsk3b [PhosphoSite, SIGNOR; PMID 32937135]; Prkd1 [HPRD, PhosphoSite, REACH, Sparser, phosphoELM; PMID 24280220]; Camk2a [HPRD, PhosphoSite, phosphoELM]
2. Phosphorylation at Ser161 by Prkd1 [HPRD, PhosphoSite, REACH, Sparser; PMID 24280220]; Gsk3b [PhosphoSite]; Camk2a [HPRD, PhosphoSite]